Pyruvate fermentation in Rouxiella aceris

Class: Fermentation. Proteins placed by automatic annotation (unreviewed entries).

Sub-pathway: formate from pyruvate
Step 1 of 1: formate C-acetyltransferase (EC 2.3.1.54). Genes: pflB (GW590_09570, A0A848MJ03)
  formate + acetyl-CoA = pyruvate + CoA [RHEA:11844]
